Organism: Daucus carota subsp. Sativus
Source: CarrotCyc enzyme list, placed on PMN pathways by enzyme name (computationally predicted pathway/genome database)

Reactions in order:
1. GDP-α-D-mannose => GDP-4-dehydro-α-D-rhamnose + H2O (EC 4.2.1.47)
   enzyme: GDP-mannose 4,6-dehydratase, encoded by DCAR_017348
2. GDP-4-dehydro-α-D-rhamnose => GDP-4-dehydro-6-deoxy-β-L-galactose (EC 5)
   enzyme: GDP-L-fucose synthase, encoded by DCAR_024732
3. GDP-4-dehydro-6-deoxy-β-L-galactose + NADPH + H+ => GDP-β-L-fucose + NADP+ (EC 1)
   enzyme: GDP-L-fucose synthase, encoded by DCAR_024732

Genes (2): DCAR_017348, DCAR_024732

Pathway name: GDP-L-fucose biosynthesis I (from GDP-D-mannose)

Identifier: PWY-66
Synonyms: GDP-L-fucose biosynthesis I (de novo synthesis)
Pathway class: GDP-sugar Biosynthesis
Linked pathways: GDP-α-D-mannose -> GDP-mannose biosynthesis; GDP-α-D-mannose -> GDP-mannose biosynthesis
Evidence in the reference record: experimental

Summary (from the reference record of this pathway):
General Information: L-Fucose is an important monosaccharide found in a diverse array of organisms. It is a carbohydrate component of bacterial lipopolysaccharides, mammalian and plant glycoproteins (such as the human antigenic glycoproteins or glycolipids of erythrocyte membranes) and various plant cell wall polysaccharides. It is found in xyloglucans and rhamnogalacturonans I and II. Fucosylation is performed by fucosyltransferases which require the activated form GDP-L-fucose (GDP-Fuc) as the donor substrate. The formation of UDP-Fuc occurs via two routes: a) a de novo synthesis route from GDP-D-mannose (this pathway), and b) a salvage pathway leading to the formation of UDP-Fuc from free L-fucose (GDP-L-fucose biosynthesis II (from L-fucose)). Key Notes on the Enzymes: The de novo synthesis of GDP-Fuc from GDP-D-mannose (GDP-Man) comprises three catalytic steps, a 4,6-dehydration, a 3,5-epimerization, and a 4-reduction. The first reaction step is catalyzed by GDP-D-mannose-4,6-dehydratase which involved the formation of the intermediate GDP-4-keto-6-deoxy-D-mannose. In Arabidopsis, the MUR1 encodes a protein which was shown to possess this catalytic activity. In Arabidopsis, E.coli and humans, the second and third reactions steps have been shown to be catalyzed by a single bifunctional polypeptide: GDP-4-keto-6-deoxymannose-3,5-epimerase-4-reductase [PMID 12881408, 9525924, 8910301]. The coexpression of Arabidopsis thaliana MUR1 and GER1 (encoding for GDP-4-keto-6-deoxymannose-3,5-epimerase-4-reductase) genes in yeast cells led to the production of GDP-Fuc from GDP-Man [PMID 12881408].
